IMP biosynthesis via de novo pathway in Nitrosotalea sinensis

Class: Purine metabolism. Proteins placed by automatic annotation (unreviewed entries).

Sub-pathway: N(1)-(5-phospho-D-ribosyl)glycinamide from 5-phospho-alpha-D-ribose 1-diphosphate
Step 1 of 2: amidophosphoribosyltransferase (EC 2.4.2.14). Genes: purF (NSIN_30295, A0A2H1EHZ4)
  5-phospho-beta-D-ribosylamine + L-glutamate + diphosphate = 5-phospho-alpha-D-ribose 1-diphosphate + L-glutamine + H2O [RHEA:14905]
Step 2 of 2: phosphoribosylamine--glycine ligase (EC 6.3.4.13). Genes: purD (NSIN_30346, A0A2H1EIZ1)
  5-phospho-beta-D-ribosylamine + glycine + ATP = N(1)-(5-phospho-beta-D-ribosyl)glycinamide + ADP + phosphate + H(+) [RHEA:17453]

Sub-pathway: N(2)-formyl-N(1)-(5-phospho-D-ribosyl)glycinamide from N(1)-(5-phospho-D-ribosyl)glycinamide (10-formyl THF route)
Step 1 of 1: phosphoribosylglycinamide formyltransferase 1 (EC 2.1.2.2). Genes: NSIN_30333 (A0A2H1EJ88)
  N(1)-(5-phospho-beta-D-ribosyl)glycinamide + (6R)-10-formyltetrahydrofolate = N(2)-formyl-N(1)-(5-phospho-beta-D-ribosyl)glycinamide + (6S)-5,6,7,8-tetrahydrofolate + H(+) [RHEA:15053]

Sub-pathway: 5-amino-1-(5-phospho-D-ribosyl)imidazole from N(2)-formyl-N(1)-(5-phospho-D-ribosyl)glycinamide
Step 1 of 2: phosphoribosylformylglycinamidine synthase (EC 6.3.5.3). Genes: purL (NSIN_30296, A0A2H1EIT7)
  N(2)-formyl-N(1)-(5-phospho-beta-D-ribosyl)glycinamide + L-glutamine + ATP + H2O = 2-formamido-N(1)-(5-O-phospho-beta-D-ribosyl)acetamidine + L-glutamate + ADP + phosphate + H(+) [RHEA:17129]
Step 1 of 2: phosphoribosylformylglycinamidine synthase (EC 6.3.5.3); glutaminase (EC 3.5.1.2). Genes: purQ (NSIN_30297, A0A2H1EIF1)
  N(2)-formyl-N(1)-(5-phospho-beta-D-ribosyl)glycinamide + L-glutamine + ATP + H2O = 2-formamido-N(1)-(5-O-phospho-beta-D-ribosyl)acetamidine + L-glutamate + ADP + phosphate + H(+) [RHEA:17129]
  L-glutamine + H2O = L-glutamate + NH4(+) [RHEA:15889]
Step 2 of 2: phosphoribosylformylglycinamidine cyclo-ligase (EC 6.3.3.1). Genes: purM (NSIN_40180, A0A2H1EJ33)
  2-formamido-N(1)-(5-O-phospho-beta-D-ribosyl)acetamidine + ATP = 5-amino-1-(5-phospho-beta-D-ribosyl)imidazole + ADP + phosphate + H(+) [RHEA:23032]

Sub-pathway: 5-amino-1-(5-phospho-D-ribosyl)imidazole-4-carboxylate from 5-amino-1-(5-phospho-D-ribosyl)imidazole (N5-CAIR route)
Step 1 of 2: 5-(carboxyamino)imidazole ribonucleotide synthase (EC 6.3.4.18). Genes: purK (NSIN_30235, A0A2H1EHT6)
  5-amino-1-(5-phospho-beta-D-ribosyl)imidazole + hydrogencarbonate + ATP = 5-carboxyamino-1-(5-phospho-D-ribosyl)imidazole + ADP + phosphate + 2 H(+) [RHEA:19317]
Step 2 of 2: 5-(carboxyamino)imidazole ribonucleotide mutase (EC 5.4.99.18). Genes: purE (NSIN_30256, A0A2H1EIP8)
  5-carboxyamino-1-(5-phospho-D-ribosyl)imidazole + H(+) = 5-amino-1-(5-phospho-D-ribosyl)imidazole-4-carboxylate [RHEA:13193]

Sub-pathway: 5-amino-1-(5-phospho-D-ribosyl)imidazole-4-carboxamide from 5-amino-1-(5-phospho-D-ribosyl)imidazole-4-carboxylate
Step 1 of 2: phosphoribosylaminoimidazolesuccinocarboxamide synthase (EC 6.3.2.6). Genes: purC (NSIN_30293, A0A2H1EJ60)
  5-amino-1-(5-phospho-D-ribosyl)imidazole-4-carboxylate + L-aspartate + ATP = (2S)-2-[5-amino-1-(5-phospho-beta-D-ribosyl)imidazole-4-carboxamido]succinate + ADP + phosphate + 2 H(+) [RHEA:22628]
Step 2 of 2: adenylosuccinate lyase (EC 4.3.2.2). Genes: purB (NSIN_20475, A0A2H1EG02)
  (2S)-2-[5-amino-1-(5-phospho-beta-D-ribosyl)imidazole-4-carboxamido]succinate = 5-amino-1-(5-phospho-beta-D-ribosyl)imidazole-4-carboxamide + fumarate [RHEA:23920]
  N(6)-(1,2-dicarboxyethyl)-AMP = fumarate + AMP [RHEA:16853]

Sub-pathway: 5-formamido-1-(5-phospho-D-ribosyl)imidazole-4-carboxamide from 5-amino-1-(5-phospho-D-ribosyl)imidazole-4-carboxamide (formate route)
Step 1 of 1: formate--phosphoribosylaminoimidazolecarboxamide ligase (EC 6.3.4.23). Genes: purP (NSIN_30129, A0A2H1EHU1)
  5-amino-1-(5-phospho-beta-D-ribosyl)imidazole-4-carboxamide + formate + ATP = 5-formamido-1-(5-phospho-D-ribosyl)imidazole-4-carboxamide + ADP + phosphate [RHEA:24836]
